L-histidine biosynthesis in Tissierella pigra

Class: Amino-acid biosynthesis. Proteins placed by automatic annotation (unreviewed entries).

Sub-pathway: L-histidine from 5-phospho-alpha-D-ribose 1-diphosphate
Step 7 of 9: histidinol-phosphate transaminase (EC 2.6.1.9). Genes: hisC (FYJ83_05060, A0A6N7XGL8)
  L-histidinol phosphate + 2-oxoglutarate = 3-(imidazol-4-yl)-2-oxopropyl phosphate + L-glutamate [RHEA:23744]
Step 8 of 9: histidinol-phosphatase (EC 3.1.3.15). Genes: FYJ83_16920 (A0A6N7XNR9)
  L-histidinol phosphate + H2O = L-histidinol + phosphate [RHEA:14465]
